Organism: Trichothermofontia sichuanensis B231, genome GCF_026240635.1 (Cyanobacteriota); 9 of 18 orthologous groups of one pathway present.

- GpsA, Glycerol-3-phosphate dehydrogenase (COG0240; EC 1.1.1.94): OOK60_RS15770 (WP_265901446.1, 309 aa)
  (1) sn-glycerol 3-phosphate + NAD(+) = dihydroxyacetone phosphate + NADH + H(+). (2) sn-glycerol 3-phosphate + NADP(+) = dihydroxyacetone phosphate + NADPH + H(+)
- LldD, Isopentenyl-diphosphate delta-isomerase (COG1304; EC 5.3.3.2): OOK60_RS05100 (WP_265903259.1, 354 aa), OOK60_RS14875 (WP_265901283.1, 387 aa)
  isopentenyl diphosphate = dimethylallyl diphosphate
- Dxr, 1-deoxy-D-xylulose 5-phosphate reductoisomerase (COG0743; EC 1.1.1.267): OOK60_RS04070 (WP_265902902.1, 394 aa)
  2-C-methyl-D-erythritol 4-phosphate + NADP(+) = 1-deoxy-D-xylulose 5-phosphate + NADPH + H(+)
- IspA, Geranylgeranyl pyrophosphate synthase (COG0142; EC 2.5.1.10): OOK60_RS07350 (WP_265903698.1, 323 aa), OOK60_RS17055 (WP_265901686.1, 315 aa)
  isopentenyl diphosphate + (2E)-geranyl diphosphate = (2E,6E)-farnesyl diphosphate + diphosphate
- IspD, 2-C-methyl-D-erythritol 4-phosphate cytidylyltransferase (COG1211; EC 2.7.7.60): OOK60_RS00395 (WP_265902087.1, 229 aa)
  2-C-methyl-D-erythritol 4-phosphate + CTP + H(+) = 4-CDP-2-C-methyl-D-erythritol + diphosphate
- IspE, 4-diphosphocytidyl-2-C-methyl-D-erythritol 2-phosphate synthase (COG1947; EC 2.7.1.148): OOK60_RS01625 (WP_265902322.1, 315 aa)
  4-CDP-2-C-methyl-D-erythritol + ATP = 4-CDP-2-C-methyl-D-erythritol 2-phosphate + ADP + H(+)
- IspF, 2-C-methyl-D-erythritol 2,4-cyclodiphosphate synthase (COG0245; EC 4.6.1.12): OOK60_RS01505 (WP_265902300.1, 161 aa)
  4-CDP-2-C-methyl-D-erythritol 2-phosphate = 2-C-methyl-D-erythritol 2,4-cyclic diphosphate + CMP
- IspG, 4-hydroxy-3-methylbut-2-enyl diphosphate synthase IspG/GcpE (COG0821; EC 1.17.7.1;EC 1.17.7.3): OOK60_RS14910 (WP_265901290.1, 410 aa)
  (2E)-4-hydroxy-3-methylbut-2-enyl diphosphate + 2 oxidized [2Fe-2S]-[ferredoxin] + H2O = 2-C-methyl-D-erythritol 2,4-cyclic diphosphate + 2 reduced [2Fe-2S]-[ferredoxin] + H(+); (2E)-4-hydroxy-3-methylbut-2-enyl diphosphate + oxidized [flavodoxin] + H2O + 2 H(+) = 2-C-methyl-D-erythritol 2,4-cyclic diphosphate + reduced [flavodoxin]
- IspH, 4-Hydroxy-3-methylbut-2-enyl diphosphate reductase IspH (COG0761; EC 1.17.7.4): OOK60_RS11630 (WP_265900670.1, 408 aa)
  (1) isopentenyl diphosphate + 2 oxidized [2Fe-2S]-[ferredoxin] + H2O = (2E)-4-hydroxy-3-methylbut-2-enyl diphosphate + 2 reduced [2Fe-2S]-[ferredoxin] + 2 H(+). (2) dimethylallyl diphosphate + 2 oxidized [2Fe-2S]-[ferredoxin] + H2O = (2E)-4-hydroxy-3-methylbut-2-enyl diphosphate + 2 reduced [2Fe-2S]-[ferredoxin] + 2 H(+)
Not found in this genome: GlpA (COG0578), DAK1 (COG2376), GldA (COG0371), PksG (COG3425), HMG1 (COG1257), ERG12 (COG1577), ERG8 (COG3890), MVD1 (COG3407), Idi (COG1443)

Pathway or system: Isoprenoid biosynthesis.
